A KEGG organism pathway
Organism: Dendronephthya gigantea (soft corals) (Eukaryotes > Animals > other Eumetazoa > Cnidarians)
The steps and any description are KEGG's general ones. This genome's genes are matched to them by orthology.

Reaction sequence 1:
(1) Pyruvate + Thiamin diphosphate => 2-(alpha-Hydroxyethyl)thiamine diphosphate. Pyruvate + Thiamin diphosphate <=> 2-(alpha-Hydroxyethyl)thiamine diphosphate + CO2 (R00014, EC 1.2.4.1). Catalysed by pyruvate dehydrogenase E1 component subunit alpha: 114534551; pyruvate dehydrogenase E1 component subunit beta: 114537583.
(2) 2-(alpha-Hydroxyethyl)thiamine diphosphate + Enzyme N6-(lipoyl)lysine <=> [Dihydrolipoyllysine-residue acetyltransferase] S-acetyldihydrolipoyllysine + Thiamin diphosphate (R03270, EC 1.2.4.1). Catalysed by pyruvate dehydrogenase E1 component subunit alpha: 114534551; pyruvate dehydrogenase E1 component subunit beta: 114537583.
(3) [Dihydrolipoyllysine-residue acetyltransferase] S-acetyldihydrolipoyllysine <=> Acetyl-CoA + Enzyme N6-(dihydrolipoyl)lysine. Acetyl-CoA + Enzyme N6-(dihydrolipoyl)lysine <=> CoA + [Dihydrolipoyllysine-residue acetyltransferase] S-acetyldihydrolipoyllysine (R02569, EC 2.3.1.12). Catalysed by pyruvate dehydrogenase E2 component (dihydrolipoyllysine-residue acetyltransferase): 114527488.
  Alternative to steps 1-3: Pyruvate => Acetyl-CoA. Pyruvate + CoA + NAD+ <=> Acetyl-CoA + CO2 + NADH + H+ (R00209, EC 1.2.1.104). Catalysed by pyruvate dehydrogenase E1 component subunit alpha: 114534551; pyruvate dehydrogenase E1 component subunit beta: 114537583; dihydrolipoyl dehydrogenase: 114521513; pyruvate dehydrogenase E2 component (dihydrolipoyllysine-residue acetyltransferase): 114527488.
(4) Enzyme N6-(dihydrolipoyl)lysine <=> Enzyme N6-(lipoyl)lysine. Enzyme N6-(dihydrolipoyl)lysine + NAD+ <=> Enzyme N6-(lipoyl)lysine + NADH + H+ (R07618, EC 1.8.1.4). Catalysed by dihydrolipoyl dehydrogenase: 114521513.

Further reactions:
  (S)-Malate <=> Pyruvate + CO2. (S)-Malate + NADP+ <=> Pyruvate + CO2 + NADPH + H+ (R00216, EC 1.1.1.40). Catalysed by malate dehydrogenase (oxaloacetate-decarboxylating)(NADP+): 114537346.
  Oxaloacetate <=> (S)-Malate. (S)-Malate + NAD+ <=> Oxaloacetate + NADH + H+ (R00342, EC 1.1.1.37). Catalysed by malate dehydrogenase: 114520069; malate dehydrogenase: 114523664.
  Phosphoenolpyruvate => Pyruvate. ATP + Pyruvate <=> ADP + Phosphoenolpyruvate (R00200, EC 2.7.1.40). Catalysed by pyruvate kinase: 114525246.
  Acetyl phosphate => Acetate. Acetyl phosphate + H2O <=> Acetate + Orthophosphate (R00317, EC 3.6.1.7). Catalysed by acylphosphatase: 114531631.
  Acetate <=> Acetyl adenylate. ATP + Acetate <=> Diphosphate + Acetyl adenylate (R00316, EC 6.2.1.1). Catalysed by acetyl-CoA synthetase: 114528798, 114528799, 114528800, 114532547.
  Acetyl adenylate <=> Acetyl-CoA. Acetyl adenylate + CoA <=> AMP + Acetyl-CoA (R00236, EC 6.2.1.1). Catalysed by acetyl-CoA synthetase: 114528798, 114528799, 114528800, 114532547.
  Acetyl-CoA => Acetoacetyl-CoA. 2 Acetyl-CoA <=> CoA + Acetoacetyl-CoA (R00238, EC 2.3.1.9). Catalysed by acetyl-CoA C-acetyltransferase: 114533847, 114537534.
  Pyruvate => Oxaloacetate. ATP + Pyruvate + HCO3- <=> ADP + Orthophosphate + Oxaloacetate (R00344, EC 6.4.1.1). Catalysed by pyruvate carboxylase: 114520322.
  Acetyl-CoA => Malonyl-CoA. ATP + Acetyl-CoA + HCO3- <=> ADP + Orthophosphate + Malonyl-CoA (R00742, EC 6.4.1.2). Catalysed by acetyl-CoA carboxylase / biotin carboxylase 1: 114530851.
  (R)-Lactate => Pyruvate. (R)-Lactate + 2 Ferricytochrome c <=> Pyruvate + 2 Ferrocytochrome c + 2 H+ (R00197, EC 1.1.2.4). Catalysed by D-lactate dehydrogenase (cytochrome): 114516868.
  Phosphoenolpyruvate => Pyruvate. Nucleoside triphosphate + Pyruvate <=> NDP + Phosphoenolpyruvate (R02320, EC 2.7.1.40). Catalysed by pyruvate kinase: 114525246.
  Oxaloacetate <=> Phosphoenolpyruvate. GTP + Oxaloacetate <=> GDP + Phosphoenolpyruvate + CO2 (R00431, EC 4.1.1.32). Catalysed by phosphoenolpyruvate carboxykinase (GTP): 114517242, 114521865.
  Oxaloacetate <=> Phosphoenolpyruvate. ITP + Oxaloacetate <=> IDP + Phosphoenolpyruvate + CO2 (R00726, EC 4.1.1.32). Catalysed by phosphoenolpyruvate carboxykinase (GTP): 114517242, 114521865.
  (S)-Malate <=> Fumarate. (S)-Malate <=> Fumarate + H2O (R01082, EC 4.2.1.2). Catalysed by fumarate hydratase, class II: 114532451.
  Ethanol <=> Acetaldehyde. Ethanol + NADP+ <=> Acetaldehyde + NADPH + H+ (R00746, EC 1.1.1.2). Catalysed by alcohol dehydrogenase (NADP+): 114526247, 114539805.
  Acetaldehyde <=> Acetate. Acetaldehyde + NAD+ + H2O <=> Acetate + NADH + H+ (R00710, EC 1.2.1.3). Catalysed by aldehyde dehydrogenase (NAD+): 114521378, 114521496, 114523193, 114530915; aldehyde dehydrogenase family 9 member A1: 114518896; aldehyde dehydrogenase family 7 member A1: 114529315, 114541012.
  Ethanol <=> Acetaldehyde. Ethanol + NAD+ <=> Acetaldehyde + NADH + H+ (R00754, EC 1.1.1.1). Catalysed by S-(hydroxymethyl)glutathione dehydrogenase / alcohol dehydrogenase: 114525223.
  (R)-S-Lactoylglutathione => (R)-Lactate. (R)-S-Lactoylglutathione + H2O <=> Glutathione + (R)-Lactate (R01736, EC 3.1.2.6). Catalysed by hydroxyacylglutathione hydrolase: 114529176.

Name of this pathway: Pyruvate metabolism - Dendronephthya gigantea (soft corals)
KEGG pathway dgt00620
Class: Metabolism > Carbohydrate metabolism

Modules complete in this genome:
  Pyruvate oxidation, pyruvate => acetyl-CoA (M00307)
